One subsystem of EMBL GEMs Cellulomonas fimi ATCC 484, a genome-scale metabolic model of Cellulomonas fimi ATCC 484: 5 reactions and 5 genes.
The model file names no subsystems; reactions are grouped by the subsystem or pathway that their identifiers have in BiGG, VMH, KEGG or MetaCyc, so a group may be only a fragment of its pathway.

1. Glutamine synthetase, EC 6.3.1.2
   ATP + L-Glutamate + Ammonium => ADP + L-Glutamine + H+ + Phosphate  (cytosol)
   Genes: WP_013771377.1

2. Glutaminase, EC 6.3.5.5
   L-Glutamine + H2O => L-Glutamate + Ammonium  (cytosol)
   Genes: WP_013771201.1

3. Glutamate dehydrogenase  NAD, EC 1.4.1.4
   L-Glutamate + H2O + NAD+ => 2-Oxoglutarate + H+ + NADH + Ammonium  (cytosol)
   Genes: WP_013770445.1

4. Glutamate dehydrogenase (NADP), EC 1.4.1.4
   L-Glutamate + H2O + NADP+ <=> 2-Oxoglutarate + H+ + NADPH + Ammonium  (cytosol)
   Genes: WP_013770445.1

5. Glutamate synthase (NADPH), EC 1.4.1.13
   2-Oxoglutarate + L-Glutamine + H+ + NADPH => 2 L-Glutamate + NADP+  (cytosol)
   Genes: WP_013770968.1 and WP_049791554.1

Subsystem: Glutamate metabolism